LPS lipid A biosynthesis in Algibacter marinivivus

Class: Bacterial outer membrane biogenesis. Proteins placed by automatic annotation (unreviewed entries).

Member: UDP-3-O-(3-hydroxymyristoyl)glucosamine N-acyltransferase (EC 2.3.1.191). Genes: lpxD (DIS18_08920, A0A2U2X501), lpxD (DIS18_01355, A0A2U2X611)
  a UDP-3-O-[(3R)-3-hydroxyacyl]-alpha-D-glucosamine + a (3R)-hydroxyacyl-[ACP] = a UDP-2-N,3-O-bis[(3R)-3-hydroxyacyl]-alpha-D-glucosamine + holo-[ACP] + H(+) [RHEA:53836]
